Organism: Paracidovorax konjaci. Proteins placed by automatic annotation (unreviewed entries).

Sub-pathway: glutathione from L-cysteine and L-glutamate
Step 1 of 2: glutamate--cysteine ligase (EC 6.3.2.2). Genes: gshA (SAMN04489710_103329, A0A1I1TJK1)
  L-cysteine + L-glutamate + ATP = gamma-L-glutamyl-L-cysteine + ADP + phosphate + H(+) [RHEA:13285]
Step 2 of 2: glutathione synthase (EC 6.3.2.3). Genes: gshB (SAMN04489710_1081, A0A1I1W065)
  gamma-L-glutamyl-L-cysteine + glycine + ATP = glutathione + ADP + phosphate + H(+) [RHEA:13557]

Pathway: glutathione biosynthesis (sulfur metabolism) in Paracidovorax konjaci.
